TRNA-queuosine biosynthesis in Desulfohalobium retbaense DSM 5692

Class: tRNA modification. Proteins placed by automatic annotation (unreviewed entries).

Member: tRNA-guanosine(34) preQ1 transglycosylase (EC 2.4.2.29). Genes: tgt (Dret_0521, C8X0J3)
  7-aminomethyl-7-carbaguanine + guanosine(34) in tRNA = 7-aminomethyl-7-carbaguanosine(34) in tRNA + guanine [RHEA:24104]
Member: S-adenosylmethionine:tRNA ribosyltransferase-isomerase (EC 2.4.99.17). Genes: queA (Dret_0093, C8WZC0)
  7-aminomethyl-7-carbaguanosine(34) in tRNA + S-adenosyl-L-methionine = epoxyqueuosine(34) in tRNA + adenine + L-methionine + 2 H(+) [RHEA:32155]
Member: epoxyqueuosine reductase (EC 1.17.99.6). Genes: queH (Dret_0456, C8X0C8)
  epoxyqueuosine(34) in tRNA + AH2 = queuosine(34) in tRNA + A + H2O [RHEA:32159]
